One subsystem of EMBL GEMs Herpetosiphon geysericola DSM 7119, a genome-scale metabolic model of Herpetosiphon geysericola DSM 7119: 5 reactions and 9 genes.
The model file names no subsystems; reactions are grouped by the subsystem or pathway that their identifiers have in BiGG, VMH, KEGG or MetaCyc, so a group may be only a fragment of its pathway.

1. Isocitrate lyase, EC 4.1.3.1
   Isocitrate -> Glyoxylate + Succinate  (cytosol)
   Genes: WP_054533659.1

2. Inorganic diphosphatase, EC 3.6.1.1
   H2O + Diphosphate -> H+ + 2 Phosphate  (cytosol)
   Genes: WP_054532698.1 or WP_054533432.1 or WP_054534687.1 or WP_054535578.1

3. Inorganic triphosphatase, EC 3.6.1.25
   H2O + Inorganic triphosphate -> H+ + Phosphate + Diphosphate  (cytosol)
   Genes: WP_054534687.1 or WP_054535578.1

4. Phosphoenolpyruvate carboxylase, EC 4.1.1.31
   CO2 + H2O + Phosphoenolpyruvate -> H+ + Oxaloacetate + Phosphate  (cytosol)
   Genes: WP_054533411.1 or WP_054535513.1

5. Phosphoenolpyruvate carboxykinase, EC 4.1.1.49
   ATP + Oxaloacetate -> ADP + CO2 + Phosphoenolpyruvate  (cytosol)
   Genes: WP_054534543.1 or WP_054534603.1

Subsystem: Anaplerotic Reactions